Butanoate metabolism in Prevotella copri 2 (metagenomic species pangenome msp_0224)
Subsystem of Gut microbiome atlas model msp_0224, a genome-scale metabolic model of Prevotella copri 2 (metagenomic species pangenome msp_0224). It holds 8 reactions.
The model file names no subsystems; reactions are grouped by the subsystem or pathway that their identifiers have in BiGG, VMH, KEGG or MetaCyc, so a group may be only a fragment of its pathway.

- NAD + CoA + Butanal → NADH + H+ + Butyryl-CoA in the cytosol. butyraldehyde:NAD+ oxidoreductase (CoA-acetylating) (EC 1.2.1.10, 1.2.1.57), no gene assigned.
- Phosphate + H+ + Butyryl-CoA ⇌ CoA + Butanoylphosphate in the cytosol. Butanoyl-CoA:orthophosphate butanoyltransferase (EC 2.3.1.19), no gene assigned.
- NADH + H+ + 4-Oxobutanoate → NAD + 4-Hydroxybutanoate in the cytosol. 4-Hydroxybutanoate:NAD+ oxidoreductase (EC 1.1.1.61), no gene assigned.
- Acetyl-CoA + 4-Hydroxybutanoate ⇌ Acetate + 4-Hydroxybutyryl-CoA in the cytosol. acetyl-CoA: 4-hydroxybutanoate CoA transferase (EC 2.8.3.-), no gene assigned.
- 4-Hydroxybutyryl-CoA ⇌ H2O + 3-Butenoyl-CoA in the cytosol. 4-hydroxybutyryl-CoA dehydratase (EC 4.2.1.120), no gene assigned.
- 3-Butenoyl-CoA ⇌ Crotonyl-CoA in the cytosol. Vinylacetyl-CoA delta3-delta2-isomerase (EC 5.3.3.3), no gene assigned.
- NADH + H+ + ACTN → NAD + (S,S)-2,3-Butanediol in the cytosol. (S,S)-Butane-2,3-diol:NAD+ oxidoreductase (EC 1.1.1.76), no gene assigned.
- H2O + NAD + 3-Butyn-1-al → NADH + 2 H+ + 3-Butynoate in the cytosol. 3-Butyn-1-al:NAD+ oxidoreductase (EC 1.2.1.3), no gene assigned.